Organism: Nocardioides marmorisolisilvae. Proteins placed by automatic annotation (unreviewed entries).

Other members. Genes: efp (EFL95_09365, A0A3N0DUE8)

Pathway: polypeptide chain elongation (protein biosynthesis) in Nocardioides marmorisolisilvae.
